Riboflavin metabolism in unclassified Bacteroides (metagenomic species pangenome msp_0235)
Subsystem of Gut microbiome atlas model msp_0235, a genome-scale metabolic model of unclassified Bacteroides (metagenomic species pangenome msp_0235). It holds 11 reactions.
The model file names no subsystems; reactions are grouped by the subsystem or pathway that their identifiers have in BiGG, VMH, KEGG or MetaCyc, so a group may be only a fragment of its pathway.

1. GTP 7,8-8,9-dihydrolase (pyrophosphate-forming), EC 3.5.4.25
   3 H2O + GTP → PPi + Formate + H+ + 2,5-Diamino-6-(5'-phosphoribosylamino)-4-pyrimidineone  (cytosol)

2. 2,5-Diamino-6-hydroxy-4-(5-phosphoribosylamino)-pyrimidine, EC 3.5.4.26
   H2O + H+ + 2,5-Diamino-6-(5'-phosphoribosylamino)-4-pyrimidineone → NH3 + 5-Amino-6--5-phosphoribosylaminouracil  (cytosol)

3. 5-amino-6-(5-phosphoribitylamino)uracil:NADP+ 1'-oxidoreductase, EC 1.1.1.193
   NADPH + H+ + 5-Amino-6--5-phosphoribosylaminouracil → NADP + 5-Amino-6--5-phosphoribitylaminouracil  (cytosol)

4. pyrimidine phosphatase, EC 3.1.3.-
   H2O + 5-Amino-6--5-phosphoribitylaminouracil → Phosphate + H+ + 4--1-D-Ribitylamino-5-aminouracil  (cytosol)

5. 6,7-Dimethyl-8-(1-D-ribityl)lumazine:6,7-dimethyl-8-(1-D-ribityl), EC 2.5.1.9
   4--1-D-Ribitylamino-5-aminouracil + 3-4-dihydroxy-2-butanone4-phosphate ⇌ 2 H2O + Phosphate + H+ + 6-7-Dimethyl-8--1-D-ribityllumazine  (cytosol)

6. 6,7-Dimethyl-8-(1-D-ribityl)lumazine:6,7-dimethyl-8-(1-D-ribityl), EC 2.5.1.9
   2 6-7-Dimethyl-8--1-D-ribityllumazine → Riboflavin + 4--1-D-Ribitylamino-5-aminouracil  (cytosol)

7. ATP:riboflavin 5'-phosphotransferase, EC 2.7.1.26
   ATP + Riboflavin → ADP + FMN  (cytosol)

8. FAD nucleotidohydrolase, EC 3.6.1.9, 3.6.1.18
   AMP + FMN → H2O + FAD  (cytosol)

9. ATP:FMN adenylyltransferase, EC 2.7.7.2
   ATP + FMN → PPi + FAD  (cytosol)

10. Riboflavin-5-phosphate phosphohydrolase (acid optimum), EC 3.1.3.2
   H2O + FMN → Phosphate + H+ + Riboflavin  (cytosol)

11. 3,4-Dihydroxy-2-butanone 4-phosphate synthase, EC 4.1.99.12
   D-Ribulose5-phosphate → Formate + H+ + 3-4-dihydroxy-2-butanone4-phosphate  (cytosol)